2754725.3 (emmamglass/ProbioticsAndWomensHealth), a genome-scale metabolic model of Corynebacterium incognitum: subsystems with one or two reactions
The model file names no subsystems; reactions are grouped by the subsystem or pathway that their identifiers have in BiGG, VMH, KEGG or MetaCyc, so a group may be only a fragment of its pathway.
The model names genes by KEGG entries, such as cstr:CBE89_04675. These are probably homologs, not this organism's own genes.

1. Pyruvate Dehydrogenase, EC 1.2.1.-, 1.2.1.M10, 1.2.4.1
   NAD + CoA + Pyruvate <-> Acetyl-CoA + NADH + CO2  (cytosol)
   Genes: cstr:CBE89_04675 or nsr:NS506_03143 or cmin:NCTC10288_02272 or dru:Desru_3401 or edu:LIU_07070 or lil:LA_2115
Subsystem: pyruvate fermentation to acetate and lactate I

1. Carbonic acid hydro-lyase, EC 4.2.1.1
   H2CO3 + H+ <-> H2O + CO2  (cytosol)
   Genes: mabl:MMASJCM_1044 or cee:CENDO_09750 or alg:AQULUS_11450
Subsystem: cyanate degradation

1. rxn07573, EC 1.1.1.-
   3-Oxostearoyl-CoA + NADPH + H+ <-> 3-Hydroxystearoyl-CoA + NADP  (cytosol)
   Genes: dwd:DSCW_59060
Subsystem: Biosynthesis of unsaturated fatty acids

1. ATP:molybdopterin adenylyltransferase, EC 2.7.7.75
   Molybdopterin + ATP <-> 5'-O-{[({[(5aR,8R,9aR)-2-amino-4-oxo-6-sulfanyl-7-sulfido-3,5,5a,8,9a,10-hexahydro-4H-pyrano[3,2-g]pteridin-8-yl]methoxy}phosphinato)oxy]phosphinato}adenosine + PPi  (cytosol)
   Genes: dvm:DvMF_1339
2. Adenylyl-Molybdopterin:Molybdate Molybdate Transferase (Amp-Forming), EC 2.10.1.1
   Molybdate + 5'-O-{[({[(5aR,8R,9aR)-2-amino-4-oxo-6-sulfanyl-7-sulfido-3,5,5a,8,9a,10-hexahydro-4H-pyrano[3,2-g]pteridin-8-yl]methoxy}phosphinato)oxy]phosphinato}adenosine + H+ <-> Mo-molybdopterin + H2O + AMP  (cytosol)
   Genes: nno:NONO_c14610 or csp:WM42_0531 or lxl:KDY119_02433 or aai:AARI_04680 or iva:Isova_2221 or chn:A605_06090 or cmd:B841_01235
Subsystem: molybdenum cofactor biosynthesis

1. acetyl-CoA:demethylphosphinothricin N-acetyltransferase, EC 2.3.1.-, 2.3.1.183
   Demethylphosphinothricin + Acetyl-CoA <-> N-Adpt + CoA + H+  (cytosol)
   Genes: sgs:AVL59_43885 or gho:AL542_16205
2. N-acetyldemethylphosphinothricin:L-alanine:L-alanine ligase(AMP-forming)
   N-Adpt + H2O + 3 ATP + 2 L-Alanine <-> N-Acetyldemethylphosphinothricin tripeptide + 3 PPi + 3 AMP + 6 H+  (cytosol)
   Genes: ag:CAJ14039
Subsystem: Phosphonate and phosphinate metabolism

1. Propanoyl-Coa:Nadp+ 2-Oxidoreductase, Nucleus, EC 1.3.1.-, 1.3.1.84
   NADP + Propionyl-CoA <-> Acrylyl-CoA + NADPH + H+  (cytosol)
   Genes: mhk:DFR87_11745 or pses:PSCI_5565
Subsystem: Carbon fixation pathways in prokaryotes

1. FMN reductase, EC 1.5.1.-, 1.5.1.29, 1.5.1.38
   NADPH + FMN + H+ <-> NADP + FMNH2  (cytosol)
   Genes: cdx:CDES_08215 or cdz:CD31A_0259
Subsystem: Butirosin and neomycin biosynthesis

1. 4-Hydroxyacetophenone Monooxygenase, EC 1.14.13.84
   4'-Hydroxyacetophenone + NADPH + O2 -> 4-Hydroxyphenylacetate + H2O + NADP  (cytosol)
   Genes: rhu:A3Q40_00667
Subsystem: Bisphenol degradation

1. GDPmannose:dolichyl-phosphate O-beta-D-mannosyltransferase, EC 2.4.1.83
   Dolichyl phosphate + H+ + GDP-mannose <-> Dolichyl phosphate D-mannose + GDP  (cytosol)
   Genes: cpeg:CPELA_05660 or sro:Sros_3832 or nev:NTE_00665
Subsystem: N-Glycan biosynthesis

1. S-(Hydroxymethyl)Mycothiol:Nad+ Oxidoreductase, EC 1.1.1.306
   (1S,2R,3R,4S,5S,6R)-2,3,4,5,6-pentahydroxycyclohexyl 2-{[N-acetyl-S-(hydroxymethyl)-L-cysteinyl]amino}-2-deoxy-alpha-D-glucopyranoside + NAD <-> S-Formylmycothiol + NADH + H+  (cytosol)
   Genes: bfa:Bfae_21860 or car:cauri_0242
Subsystem: methanol oxidation to carbon dioxide

1. 2-Oxoglutarate dehydrogenase complex, EC 1.2.1.M9, 1.2.4.2, 1.8.1.4
   2-Oxoglutarate + NAD + CoA <-> Succinyl-CoA + NADH + CO2  (cytosol)
   Genes: nsr:NS506_03143 or cmin:NCTC10288_02272 or dru:Desru_3401 or edu:LIU_07070 or lil:LA_2115 or csx:CSING_09280 or cgl:NCgl1084
Subsystem: superpathway of cytosolic glycolysis (plants), pyruvate dehydrogenase and TCA cycle

1. D-Glucuronolactone:NAD+ oxidoreductase, EC 1.2.1.3
   Glucurone + 2 H2O + NAD <-> D-Glucarate + NADH + 3 H+  (cytosol)
   Genes: sld:T261_0279 or bme:BMEII0141
2. rxn07486, EC 2.7.1.69
   L-Ascorbate + Protein N-pros-phosphohistidine <-> L-Ascorbate 6-phosphate + Protein histidine  (cytosol)
   Genes: cvt:B843_12660 or cstr:CBE89_10470
Subsystem: Ascorbate and aldarate metabolism

1. Glu-Trna(Gln):L-Glutamine Amido-Ligase(Adp-Forming), EC 6.3.5.7
   Glu-tRNA(Gln) + H2O + ATP + L-Glutamine <-> Gln-tRNA(Gln) + ADP + Phosphate + L-Glutamate + H+  (cytosol)
   Genes: cpho:CPHO_07355 or ccj:UL81_05180 or cee:CENDO_04925
2. Asp-tRNA(Asn):L-glutamine amido-ligase (ADP-forming), EC 6.3.5.6
   Asn-tRNA(Asn) + ADP + Phosphate + L-Glutamate + 2 H+ <-> Asp-tRNA(Asn) + H2O + ATP + L-Glutamine  (cytosol)
   Genes: cpho:CPHO_07355 or ccj:UL81_05180 or cee:CENDO_04925
Subsystem: Aminoacyl-tRNA biosynthesis

1. rxn03704, EC 1.13.11.2
   3-Vinylcatechol + O2 -> 2-Hydroxy-6-oxoocta-2,4,7-trienoate + H+  (cytosol)
   Genes: csp:WM42_1480
2. Acrylamidase, EC 3.5.1.4
   Acrylamide + H2O -> Acrylate + NH3  (cytosol)
   Genes: mvq:MYVA_1393 or csx:CSING_12525 or lagg:B0E33_10030
Subsystem: Styrene degradation

1. 4-Methylcatechol:oxygen 2,3-oxidoreductase(decyclizing), EC 1.13.11.2
   4-Methylcatechol + O2 -> 2-Hydroxy-5-methyl-cis,cis-muconic semialdehyde + H+  (cytosol)
   Genes: csp:WM42_1480
2. 3-Methylcatechol:oxygen 2,3-oxidoreductase(decyclizing), EC 1.13.11.2
   3-Methylcatechol + O2 -> 2-Hydroxy-6-oxo-hept-2,4-dienoate + H+  (cytosol)
   Genes: csp:WM42_1480
Subsystem: Xylene degradation

1. rxn03706, EC 1.13.11.2
   4-Chlorocatechol + O2 -> 5-Chloro-2-hydroxymuconic semialdehyde + H+  (cytosol)
   Genes: csp:WM42_1480
2. Chloroacetic acid halidohydrolase, EC 3.8.1.2, 3.8.1.3
   H2O + Chloroacetic acid <-> Cl- + H+ + Glycolate  (cytosol)
   Genes: bsia:CWD84_19015
Subsystem: Chlorocyclohexane and chlorobenzene degradation

1. (2S,3S)-2,3-dihydro-2,3-dihydroxybenzoate:NAD+ oxidoreductase, EC 1.3.1.28
   2,3-Dihydroxy-2,3-dihydrobenzoate + NAD -> 2,3-Dihydroxybenzoate + NADH + H+  (cytosol)
   Genes: masz:C9I28_13380 or bcy:Bcer98_1754
Subsystem: Biosynthesis of siderophore group nonribosomal peptides

1. Succinyl-CoA:citramalate CoA-transferase, EC 2.8.3.7
   S-Citramalate + Succinyl-CoA <-> L-Citramalyl-CoA + Succinate  (cytosol)
   Genes: adn:Alide_0312
2. Succinyl-CoA:citramalate CoA-transferase, EC 2.8.3.20, 2.8.3.7
   Itaconate + Succinyl-CoA <-> Itaconyl-CoA + Succinate  (cytosol)
   Genes: adn:Alide_0312
Subsystem: C5-Branched dibasic acid metabolism

1. ALAR, EC 5.1.1.1
   L-Alanine <-> D-Alanine  (cytosol)
   Genes: camg:CAMM_02835 or caz:CARG_08065 or rrs:RoseRS_2559
2. ALAALAr, EC 6.3.2.4
   2 D-Alanine + ATP -> ADP + Phosphate + H+ + Ala-Ala  (cytosol)
   Genes: cpho:CPHO_06640
Subsystem: D-Alanine metabolism

1. R05506, EC 2.3.1.-, 2.3.1.16
   Benzoyl acetyl-CoA + CoA <-> Benzoyl-CoA + Acetyl-CoA  (cytosol)
   Genes: cef:CE0673
Subsystem: Ethylbenzene degradation

1. (S)-3-Hydroxybutanoyl-CoA:NADP+ oxidoreductase, EC 1.1.1.157, 1.1.1.36
   3-Hydroxybutanoyl-CoA + NADP <-> Acetoacetyl-CoA + NADPH + H+  (cytosol)
   Genes: csta:CSTAT_12680
Subsystem: acetyl-CoA fermentation to butanoate II

1. Beta-D-Glucosyl-2-Coumarinate Glucohydrolase, EC 3.2.1.21
   beta-D-Glucosyl-2-coumarinate + H2O <-> 2-Coumarinate + beta-D-Glucose  (cytosol)
   Genes: mfol:DXT68_14260
2. S-Adenosyl-L-Methionine:Caffeoyl-Coa 3-O-Methyltransferase, EC 2.1.1.104
   5-Hydroxyferuloyl-CoA + S-Adenosyl-L-methionine <-> Sinapoyl-CoA + S-Adenosyl-homocysteine + H+  (cytosol)
   Genes: syf:Synpcc7942_2505
Subsystem: Phenylpropanoid biosynthesis

1. Atech2, EC 4.2.1.119, 4.2.1.17, 4.2.1.55
   3-Hydroxybutanoyl-CoA <-> H2O + Crotonyl-CoA  (cytosol)
   Genes: dex:HWD60_13890 or ccj:UL81_04015 or cstr:CBE89_09225
Subsystem: unsaturated, even numbered fatty acid beta-oxidation

1. Phosphoenolpyruvate:glycerone phosphotransferase, EC 2.7.1.121
   Glycerone + Phosphoenolpyruvate -> Pyruvate + Glycerone-phosphate  (cytosol)
   Genes: cpeg:CPELA_10950
Subsystem: glycerol degradation V

1. 1-deoxy-1-imino-D-erythrose 4-phosphate synthase, EC 2.2.1.1
   Aminofructose 6-phosphate + ribose-5-phosphate <-> Iminoerythrose 4-phosphate + Sedoheptulose7-phosphate  (cytosol)
   Genes: cfc:CFLV_06605 or apv:Apar_0129
Subsystem: Biosynthesis of ansamycins

1. Transketolase, Putative, EC 2.2.1.1
   D-fructose-6-phosphate + Glyceraldehyde3-phosphate <-> D-Erythrose4-phosphate + D-Xylulose5-phosphate  (cytosol)
   Genes: cfc:CFLV_06605 or apv:Apar_0129
2. Sedoheptulose 1,7-Bisphosphate D-Glyceraldehyde-3-Phosphate-Lyase, EC 4.1.2.-, 4.1.2.13
   Glycerone-phosphate + D-Erythrose4-phosphate <-> Sedoheptulose 1,7-bisphosphate  (cytosol)
   Genes: cpho:CPHO_10990
Subsystem: Carbon fixation in photosynthetic organisms

1. 3-Cresol,NADPH:oxogen oxidoreductase (2-hydroxylating), EC 1.14.13.7
   m-Cresol + NADPH + O2 + H+ -> 3-Methylcatechol + H2O + NADP  (cytosol)
   Genes: cmin:NCTC10288_00046
Subsystem: Toluene degradation

1. LAUROYLACYLTRAN-RXN, EC 2.3.1.-, 2.3.1.241
   kdo2-lipid iva + Dodecanoyl-ACP <-> Lauroyl-KDO2-lipid IV(A) + ACP  (cytosol)
   Genes: puf:UFO1_4228
2. Lipid-A 4'-Kinase, EC 2.7.1.130
   Lipid A disaccharide + ATP <-> Lipid IV(A) + ADP + H+  (cytosol)
   Genes: neu:NE2164
Subsystem: Lipopolysaccharide biosynthesis

1. 1D-myo-Inositol 1-phosphate phosphohydrolase, EC 3.1.3.25
   Inositol 1-phosphate + H2O -> L-Inositol + Phosphate  (cytosol)
   Genes: csp:WM42_2331
2. 1D-myo-Inositol 4-phosphate phosphohydrolase, EC 3.1.3.25
   Inositol 4-phosphate + H2O -> Phosphate + L-Inositol  (cytosol)
   Genes: csp:WM42_2331
Subsystem: Inositol phosphate metabolism

1. Udp-N-Acetyl-D-Glucosamine:Undecaprenyl-Phosphate N-Acetyl-D-Glucosamine Phosphotransferase, EC 2.7.8.33
   Undecaprenylphosphate + UDP-N-acetylglucosamine <-> Undecaprenyl diphospho N-acetyl-glucosamine + UMP  (cytosol)
   Genes: csx:CSING_05820
Subsystem: enterobacterial common antigen biosynthesis

1. 4-Hydroxy-2-Oxo-Heptandioate Succinate Semialdehyde-Lyase (Pyruvate-Forming), EC 4.1.2.-, 4.1.2.52
   4-Hydroxy-2-ketopimelate <-> Pyruvate + 4-Oxobutanoate  (cytosol)
   Genes: ccg:CCASEI_13845
Subsystem: 4-hydroxyphenylacetate degradation

1. Trichloroethanol:NAD+ oxidoreductase, EC 1.1.1.1
   Chloral hydrate + NADH + H+ <-> Trichloroethanol + H2O + NAD  (cytosol)
   Genes: blo:BL1090
Subsystem: Metabolism of xenobiotics by cytochrome P450

1. Alcohol:Nad+ Oxidoreductase, EC 1.1.1.1
   (2-Naphthyl)methanol + NAD <-> 2-Naphthaldehyde + NADH + H+  (cytosol)
   Genes: blo:BL1090
2. 1-Hydroxymethylnaphthalene:Nad+ Oxidoreductase, EC 1.1.1.1
   1-Naphthalenemethanol + NAD <-> 1-Naphthaldehyde + NADH + H+  (cytosol)
   Genes: blo:BL1090
Subsystem: Naphthalene degradation

1. Retinol Dehydrogenase, EC 1.1.1.1, 1.1.1.105
   Retinol + NAD <-> Retinal + NADH + H+  (cytosol)
   Genes: blo:BL1090
Subsystem: Retinol metabolism

1. Sulfatide sulfohydrolase, EC 3.1.6.1, 3.1.6.8
   Sulfatide + H2O <-> Cerebroside + Sulfate + H+  (cytosol)
   Genes: vir:X953_15095
Subsystem: Sphingolipid metabolism

1. O3-Acetyl-L-serine acetate-lyase (adding hydrogen sulfide), EC 2.5.1.47
   O-Acetyl-L-serine + Selenide <-> Selenocysteine + Acetate  (cytosol)
   Genes: ccg:CCASEI_12050
Subsystem: superpathway of seleno-compound metabolism

1. R09354
   Plicamycin -> 4'-keto-mithramycin + 2 H+  (cytosol)
   Genes: ag:CAK50787
Subsystem: Biosynthesis of type II polyketide products

1. R07385, EC 3.1.4.4
   Plasmenylethanolamine + H2O <-> 2-Acyl-1-(1-alkenyl)-sn-glycero-3-phosphate + H+ + Aminoethanol  (cytosol)
   Genes: dwd:DSCW_55880
Subsystem: Ether lipid metabolism

1. Propionate--Coa Ligase, EC 6.2.1.1, 6.2.1.17
   ATP + CoA + Propionate -> PPi + AMP + H+ + Propionyl-CoA  (cytosol)
   Genes: mhd:Marky_1817
Subsystem: beta-alanine biosynthesis II

1. 3-Hydroxy-9,10-Secoandrosta-1,3,5(10)-Triene-9,17-Dione,Fmnh2:Oxygen Oxidoreductase, EC 1.14.14.12
   3-HSA + O2 + FMNH2 -> 3,4-Dihydroxy-9,10-secoandrosta-1,3,5(10)-triene-9,17-dione + H2O + FMN  (cytosol)
   Genes: ssyi:EKG83_18725
Subsystem: Steroid degradation

1. Cephalosporin-C acetylhdrolase, EC 3.1.1.41
   Cephalosporin C + H2O <-> Deacetylcephalosporin C + Acetate + H+  (cytosol)
   Genes: amq:AMETH_5316
Subsystem: Penicillin and cephalosporin biosynthesis

1. Atp:3'-Dephospho-Coa 5-Triphosphoribosyltransferase, EC 2.4.2.52, 2.7.8.25
   ATP + Dephospho-CoA <-> 2'-(5''-triphosphoribosyl)-3'-dephospho-CoA + Adenine  (cytosol)
   Genes: auh:AWM75_07060
Subsystem: citrate lyase activation

1. Farnesyl Diphosphate:Isopentenyl Diphosphate Farnesyl Cistransferase, EC 2.5.1.-
   Isopentenyldiphosphate + Farnesyldiphosphate -> trans,trans,cis-Geranylgeranyl diphosphate + PPi + H+  (cytosol)
Subsystem: rubber biosynthesis

1. Udp-N-Acetyl-D-Mannosamine:N-Acetyl-Beta-D-Glucosaminyldiphosphoundecaprenol Beta-1,4-N-Acetylmannosaminyltransferase, EC 2.4.1.187
   Undecaprenyl diphospho N-acetyl-glucosamine + UDP-N-acetyl-D-mannosamine <-> N-Acetyl-beta-D-mannosaminyl-1,4-N-acetyl-D- glucosaminyldiphosphoundecaprenol + UDP  (cytosol)
Subsystem: poly(ribitol phosphate) wall teichoic acid biosynthesis I (B. subtilis)

1. acyl-[acyl-carrier-protein] synthetase  (n-C10:0), EC 6.2.1.20
   Decanoate + ATP + ACP <-> PPi + AMP + H+ + Decanoyl-ACP  (cytosol)
Subsystem: 9-decynoate biosynthesis

1. L-Aspartate-4-Semialdehyde Hydro-Lyase (Adding Pyruvate And Cyclizing), EC 4.2.1.52
   Pyruvate + L-Aspartate4-semialdehyde -> Dihydrodipicolinate + 2 H2O + H+  (cytosol)
Subsystem: L-lysine biosynthesis I

1. (-)-Beta-Phellandrene Synthase, EC 4.2.3.52
   Geranyldiphosphate -> (-)-beta-Phellandrene + PPi + H+  (cytosol)
Subsystem: oleoresin monoterpene volatiles biosynthesis

1. RXN-9458.ce
   2 Fe2+ [extracellular] <-> 2 Fe2+ [cytosol]
Subsystem: iron reduction and absorption

1. Geranyl-Diphosphate Diphosphate-Lyase [Cyclizing, (-)-Endo-Fenchol-Forming], EC 4.2.3.10
   H2O + Geranyldiphosphate <-> Fenchyl alcohol + PPi + H+  (cytosol)
Subsystem: Monoterpenoid biosynthesis

1. Ferredoxin-Nitrite Reductase, EC 1.7.7.1
   6 Oxidized-ferredoxins + 2 H2O + NH3 <-> 6 Reduced-ferredoxins + 7 H+ + Nitrite  (cytosol)
Subsystem: nitrate reduction II (assimilatory)

1. bifurcating [FeFe] hydrogenase, EC 1.12.1.4
   NAD + 2 H2 + 2 Oxidized-ferredoxins <-> NADH + 3 H+ + 2 Reduced-ferredoxins  (cytosol)
Subsystem: hydrogen production I

1. R09996
   2 NO <-> O2 + N2  (cytosol)
Subsystem: nitrite-dependent anaerobic methane oxidation

1. rxn42091_c
   L-2,4-Diaminobutyrate + 2 N5-formyl-N5-hydroxy-L-ornithine + 11 ATP + L-Glutamate + L-Lysine + L-Arginine + 2 L-Serine + L-Tyrosine + 2 L-Threonine <-> ferribactin + H2O + 11 PPi + 11 AMP + 22 H+  (cytosol)
2. RXN-11126
   2 N5-formyl-N5-hydroxy-L-ornithine + L-Glutamate + L-Lysine + L-Arginine + 2 L-Serine + L-Tyrosine + 2 L-Threonine + L-2,4-Diaminobutyrate <-> ferribactin + 12 H2O  (cytosol)
Subsystem: pyoverdine I biosynthesis